Migut.L01234 targets
Mimulus guttatus, PlantRegMap

Method: promoter scan with the factor's binding motif, no further support

Genes with the motif in their promoter (711):
Migut.E00273, Migut.G01266, Migut.F00591, Migut.D01562, Migut.K01178, Migut.A00858, Migut.I00501, Migut.D00214, Migut.D00574, Migut.N00892, Migut.F01366, Migut.N00599, Migut.C00472, Migut.G00323, Migut.J00456, Migut.L01959, Migut.E01136, Migut.M01461, Migut.O00473, Migut.N01402, Migut.F01468, Migut.D02197, Migut.H01432, Migut.L00228, Migut.E01112,
Migut.I00219, Migut.D02156, Migut.J01833, Migut.D00982, Migut.M00610, Migut.N00293, Migut.F00961, Migut.F00512, Migut.B00457, Migut.F01608, Migut.G00055, Migut.D01627, Migut.N02290, Migut.I00706, Migut.C01297, Migut.J01558, Migut.H01382, Migut.K00726, Migut.C00361, Migut.E00901, Migut.I00124, Migut.I00028, Migut.I00051, Migut.C01073, Migut.L00086,
Migut.A00492, Migut.I00513, Migut.D01503, Migut.N00556, Migut.D02337, Migut.C00470, Migut.H00516, Migut.L01722, Migut.H01991, Migut.E00847, Migut.J01778, Migut.G00482, Migut.B00741, Migut.O00939, Migut.D02239, Migut.J01144, Migut.D01464, Migut.N00778, Migut.J00438, Migut.H00541, Migut.B01786, Migut.I00316, Migut.M01300, Migut.D00778, Migut.H00531,
Migut.I00288, Migut.O00168, Migut.K01228, Migut.L00249, Migut.K00988, Migut.N00522, Migut.J01283, Migut.I00159, Migut.L01955, Migut.J01761, Migut.E00450, Migut.E00131, Migut.C01072, Migut.I00341, Migut.H00402, Migut.N01832, Migut.N02649, Migut.L00661, Migut.L02028, Migut.B00743, Migut.G00320, Migut.B00559, Migut.B01509, Migut.M01679, Migut.F01082,
Migut.A00666, Migut.B01854, Migut.M00994, Migut.J01660, Migut.N00925, Migut.B00123, Migut.C00877, Migut.F00513, Migut.K00949, Migut.J00485, Migut.J00194, Migut.E01265, Migut.J00214, Migut.N00315, Migut.L00722, Migut.L00721, Migut.O00855, Migut.B00168, Migut.H02305, Migut.M01843, Migut.K01429, Migut.B01356, Migut.A00144, Migut.A01204, Migut.B00991,
Migut.M00946, Migut.D00753, Migut.N02259, Migut.D00913, Migut.C00571, Migut.F00960, Migut.L01190, Migut.D01898, Migut.D01806, Migut.F02134, Migut.I00515, Migut.G00911, Migut.L01471, Migut.D01054, Migut.M01881, Migut.M01019, Migut.B00517, Migut.N00116, Migut.G00026, Migut.E01354, Migut.H02124, Migut.N01124, Migut.N01821, Migut.F01664, Migut.M01875,
Migut.J00224, Migut.M00258, Migut.L01806, Migut.J00095, Migut.C00055, Migut.O00169, Migut.L01279, Migut.B01390, Migut.M00618, Migut.L01669, Migut.H00249, Migut.N02433, Migut.F01962, Migut.J01418, Migut.O00879, Migut.E01654, Migut.G00943, Migut.B00200, Migut.N01394, Migut.A00139, Migut.F00946, Migut.D00053, Migut.B00478, Migut.D01244, Migut.K00446,
Migut.J01106, Migut.G00654, Migut.E01607, Migut.M01037, Migut.L01049, Migut.B01171, Migut.H01687, Migut.A00435, Migut.J00191, Migut.B00446, Migut.H00255, Migut.M01268, Migut.N03305, Migut.D02515, Migut.O00692, Migut.D02064, Migut.K00706, Migut.H01622, Migut.A01156, Migut.K00544, Migut.H00977, Migut.I00082, Migut.E00882, Migut.G01224, Migut.G00738,
Migut.I00680, Migut.G01222, Migut.C00642, Migut.E00499, Migut.N01941, Migut.E01539, Migut.E01005, Migut.B01357, Migut.K01121, Migut.K01172, Migut.E00928, Migut.J01351, Migut.F00996, Migut.N01954, Migut.A00591, Migut.J01035, Migut.D01839, Migut.N03131, Migut.I00032, Migut.D01161, Migut.L00952, Migut.J01094, Migut.B01029, Migut.M01321, Migut.N02803,
Migut.F00559, Migut.D02092, Migut.G01065, Migut.G00229, Migut.M00390, Migut.N02439, Migut.K00391, Migut.H00679, Migut.I00391, Migut.G00203, Migut.M00537, Migut.A01170, Migut.A00588, Migut.D01575, Migut.M01210, Migut.N03109, Migut.C00426, Migut.N03223, Migut.C01178, Migut.J01556, Migut.F00962, Migut.G01337, Migut.F01951, Migut.H00228, Migut.N01239,
Migut.J01110, Migut.F00865, Migut.N00031, Migut.L00386, Migut.N01584, Migut.N00389, Migut.M01425, Migut.G01135, Migut.E01171, Migut.B01373, Migut.F01266, Migut.D02490, Migut.K01209, Migut.K00723, Migut.N02087, Migut.A00351, Migut.B01536, Migut.E00138, Migut.I00383, Migut.H01635, Migut.L02038, Migut.A00298, Migut.H01652, Migut.C00827, Migut.E01783,
Migut.N03076, Migut.B01696, Migut.I00998, Migut.M00677, Migut.F00081, Migut.I00727, Migut.B00631, Migut.N02224, Migut.K00533, Migut.I00321, Migut.H01037, Migut.L00761, Migut.N02024, Migut.H01100, Migut.J00245, Migut.K01352, Migut.H01954, Migut.C00601, Migut.A00965, Migut.L00411, Migut.O00115, Migut.F00031, Migut.O00944, Migut.N02410, Migut.J00196,
Migut.F02061, Migut.B01863, Migut.G00669, Migut.O00803, Migut.L01417, Migut.F00728, Migut.D01019, Migut.O00522, Migut.E00436, Migut.G01053, Migut.A00835, Migut.G01045, Migut.I00140, Migut.N01230, Migut.N01946, Migut.F01199, Migut.E00184, Migut.L00402, Migut.I00567, Migut.L00403, Migut.N01308, Migut.A01171, Migut.H01686, Migut.D00655, Migut.L00410,
Migut.H02227, Migut.E00396, Migut.J00934, Migut.N02659, Migut.A00860, Migut.J00887, Migut.K01130, Migut.M01384, Migut.N01715, Migut.F01719, Migut.M01114, Migut.M00318, Migut.I00295, Migut.L00502, Migut.F01553, Migut.H00938, Migut.M01085, Migut.D02068, Migut.A00861, Migut.L00853, Migut.J01131, Migut.G01198, Migut.H00700, Migut.I01120, Migut.N00991,
Migut.L01979, Migut.A00411, Migut.B00066, Migut.F01796, Migut.H01868, Migut.F00640, Migut.J00075, Migut.N01656, Migut.D01707, Migut.J01703, Migut.B01006, Migut.F01574, Migut.A00762, Migut.L00299, Migut.C00142, Migut.G00877, Migut.E00911, Migut.L00351, Migut.H02404, Migut.N02544, Migut.B00978, Migut.O00576, Migut.D01025, Migut.N02411, Migut.K01168,
Migut.N02376, Migut.M01226, Migut.A01191, Migut.G00172, Migut.J01423, Migut.M00735, Migut.N02780, Migut.D00499, Migut.J00543, Migut.F00665, Migut.L00265, Migut.N02587, Migut.N00144, Migut.G00739, Migut.D02032, Migut.D01696, Migut.J00282, Migut.N03262, Migut.L01318, Migut.C00615, Migut.N03269, Migut.N02073, Migut.D00768, Migut.N02336, Migut.H01135,
Migut.K01416, Migut.D00605, Migut.M00535, Migut.H02539, Migut.H01515, Migut.B00958, Migut.L01854, Migut.I00296, Migut.L00703, Migut.N02716, Migut.M00068, Migut.D02432, Migut.H00612, Migut.N01169, Migut.H00161, Migut.J00094, Migut.M01450, Migut.H00810, Migut.J00051, Migut.N01808, Migut.L01829, Migut.G00652, Migut.N02810, Migut.H01892, Migut.D02046,
Migut.F01660, Migut.D01159, Migut.L00997, Migut.F00177, Migut.N02502, Migut.N00587, Migut.A01127, Migut.A00840, Migut.N02065, Migut.H01636, Migut.E01358, Migut.J00552, Migut.H00384, Migut.K00032, Migut.I00939, Migut.H00950, Migut.H00018, Migut.J01288, Migut.N00827, Migut.F01807, Migut.I01097, Migut.M00389, Migut.H01943, Migut.M00324, Migut.E01753,
Migut.L00065, Migut.K00403, Migut.L01739, Migut.N01958, Migut.E00869, Migut.D01755, Migut.F00888, Migut.G00945, Migut.I00148, Migut.M00515, Migut.M00284, Migut.J01128, Migut.H02465, Migut.N00843, Migut.G00813, Migut.O00190, Migut.A00776, Migut.E01776, Migut.C00282, Migut.D01146, Migut.J01145, Migut.D02264, Migut.I00287, Migut.B00777, Migut.F00641,
Migut.G00050, Migut.A01166, Migut.M00536, Migut.N01660, Migut.H01840, Migut.I00718, Migut.A00869, Migut.O00414, Migut.K01421, Migut.I00777, Migut.J01798, Migut.D01493, Migut.E00643, Migut.K00286, Migut.B01538, Migut.D01634, Migut.M00206, Migut.N02177, Migut.K00273, Migut.M00313, Migut.L00164, Migut.K00402, Migut.H01817, Migut.M01165, Migut.J00620,
Migut.J00392, Migut.E00466, Migut.N03239, Migut.K00038, Migut.C00048, Migut.D02393, Migut.I00259, Migut.N00313, Migut.I00284, Migut.N01283, Migut.H00989, Migut.L00838, Migut.H01369, Migut.D00748, Migut.H01194, Migut.E00811, Migut.O00788, Migut.E00437, Migut.K00725, Migut.H00410, Migut.C00617, Migut.F00612, Migut.C00638, Migut.O00330, Migut.I00855,
Migut.N01312, Migut.K00868, Migut.C00534, Migut.F00795, Migut.F00611, Migut.H02357, Migut.B01082, Migut.N02273, Migut.K01002, Migut.K01422, Migut.D00580, Migut.H02228, Migut.D01108, Migut.L00494, Migut.H01584, Migut.E01065, Migut.J00011, Migut.M01113, Migut.J00833, Migut.K00674, Migut.C00013, Migut.B00338, Migut.N03238, Migut.G01259, Migut.N02289,
Migut.J00730, Migut.E01550, Migut.H01804, Migut.N00075, Migut.C00580, Migut.C00005, Migut.C01265, Migut.F00347, Migut.D01837, Migut.O00272, Migut.C01010, Migut.A01198, Migut.A00980, Migut.J00083, Migut.E00803, Migut.K00412, Migut.F01631, Migut.F01015, Migut.O00850, Migut.M00546, Migut.E00494, Migut.H00222, Migut.E00972, Migut.H02521, Migut.H00797,
Migut.D00134, Migut.N00292, Migut.L01274, Migut.B01151, Migut.J00860, Migut.N03171, Migut.J00445, Migut.M01838, Migut.C00193, Migut.H00403, Migut.C00789, Migut.N02059, Migut.H01431, Migut.L01814, Migut.M00115, Migut.D02002, Migut.I00589, Migut.D00416, Migut.H02059, Migut.M00139, Migut.N01396, Migut.B01862, Migut.F01360, Migut.M00801, Migut.D01489,
Migut.H01560, Migut.J00916, Migut.G00704, Migut.K01204, Migut.N00440, Migut.B00823, Migut.D02495, Migut.H02322, Migut.D02494, Migut.I01122, Migut.G01013, Migut.B00347, Migut.J01256, Migut.N01328, Migut.C01052, Migut.E01751, Migut.D00087, Migut.K00240, Migut.N03056, Migut.N02646, Migut.J01141, Migut.C00491, Migut.E01080, Migut.K00938, Migut.A00870,
Migut.I00427, Migut.D01710, Migut.J00709, Migut.H01032, Migut.L00964, Migut.C00027, Migut.L02029, Migut.M01181, Migut.A00583, Migut.H00978, Migut.J00883, Migut.N02977, Migut.B00773, Migut.O00405, Migut.B01610, Migut.M00893, Migut.D02107, Migut.C00406, Migut.D00846, Migut.N00460, Migut.I00161, Migut.F01810, Migut.N01344, Migut.O00463, Migut.F00367,
Migut.A01164, Migut.D00680, Migut.H02553, Migut.E01639, Migut.D02445, Migut.N02685, Migut.L01825, Migut.N03328, Migut.B00981, Migut.J00195, Migut.L01827, Migut.L01971, Migut.H00417, Migut.I00360, Migut.C00434, Migut.K00856, Migut.O00972, Migut.F01281, Migut.D01192, Migut.G00574, Migut.N02744, Migut.H01004, Migut.G00532, Migut.F01202, Migut.I00172,
Migut.B00775, Migut.H00519, Migut.B00738, Migut.D01547, Migut.D02598, Migut.C00415, Migut.M01235, Migut.N00500, Migut.N01372, Migut.A00532, Migut.A00831, Migut.G00781, Migut.O00075, Migut.N03041, Migut.D02207, Migut.G00481, Migut.I00535, Migut.N03078, Migut.A00956, Migut.H01538, Migut.G01141, Migut.M00557, Migut.N00583, Migut.E01590, Migut.G01302,
Migut.F01105, Migut.D01942, Migut.B00458, Migut.N03228, Migut.B01374, Migut.K00720, Migut.M01033, Migut.N01018, Migut.E01624, Migut.B01378, Migut.I00849
